L-proline degradation

Organism: Cannabis sativa Purple Kush
Source: Csativa_pkCyc enzyme list, placed on PMN pathways by enzyme name (computationally predicted pathway/genome database)

Identifier: PROUT-PWY
Synonyms: L-proline utilization
Pathway class: L-proline Degradation
Evidence in the reference record: experimental

Summary (from the reference record of this pathway):
Like in other organisms, proline degradation in plants is catalyzed by sequential actions of two enzymes, proline dehydrogenase 1 and 1-pyrroline-5-carboxylate dehydrogenase. The cofactor of the former is unknown, whereas 1-pyrroline-5-carboxylate dehydrogenase uses both NAD+ and NADP+ as a cofactor, with a preference for NAD+. Both enzymes are localized in the mitochondria [PMID 12223682].

Reaction steps:
1. an electron-transfer quinone + L-proline [in] => an electron-transfer quinol + H+ [in] + (S)-1-pyrroline-5-carboxylate [in] (EC 1.5.5.2; RXN-14903; location: inner membrane (sensu Gram-negative Bacteria))
   enzyme: proline dehydrogenase, encoded by PK08996.1
2. H+ + H2O + (S)-1-pyrroline-5-carboxylate <=> L-glutamate 5-semialdehyde (SPONTPRO-RXN; spontaneous)
3. L-glutamate 5-semialdehyde + H2O + NAD+ => L-glutamate + NADH + 2 H+ (EC 1.2.1.88; RXN-14116)
   enzyme: 1-pyrroline-5-carboxylate dehydrogenase, encoded by PK11545.1, PK01097.1

Genes (3): PK08996.1, PK11545.1, PK01097.1
